Bacillus amyloliquefaciens DSM 7 = ATCC 23350

Carbohydrate-active enzymes of this genome, by CAZy family (locus or protein name [GenBank protein]).
Taxonomy ID: 692420
Lineage: cellular organisms; Bacteria; Bacillati; Bacillota; Bacilli; Caryophanales; Bacillaceae; Bacillus; Bacillus subtilis group; Bacillus amyloliquefaciens group; Bacillus amyloliquefaciens
Glycoside Hydrolases (GH) in 42 proteins; GlycosylTransferases (GT) in 41 proteins; Polysaccharide Lyases (PL) in 3 proteins; Carbohydrate Esterases (CE) in 8 proteins; Auxiliary Activitys (AA) in 1 proteins; Carbohydrate-Binding Modules (CBM) in 13 proteins

GH1
  BAMF_3702 (GmuD) [CBI44828.1]
  BAMF_3748 (BglH) [CBI44874.1]
  BAMF_1296 (LacG) [CBI42422.1]
  BAMF_0306 (BglC) [CBI41432.1]
  BAMF_2032 (BglA) [CBI43158.1]
GH3
  BAMF_0170 (YbbD) [CBI41296.1]
GH4
  BAMF_2811 (MelA) [CBI43937.1]
  BAMF_3687 (LicH) [CBI44813.1]
  BAMF_0787 (MalA) [CBI41913.1]
GH11
  BAMF_1830 (XynA) [CBI42956.1]
GH13
  BAMF_1635 (AmyA) [CBI42761.1]
  BAMF_0747 (TreA) [CBI41873.1]
  BAMF_2927 [CBI44053.1]
  BAMF_0255 (YcdG) [CBI41381.1]
GH16
  BAMF_3732 (BglS) [CBI44858.1]
GH23
  BAMF_1231 (YjbJ) [CBI42357.1]
  BAMF_1984 (YocA) [CBI43110.1]
GH26
  BAMF_3705 (GmuG) [CBI44831.1]
GH30
  BAMF_1909 (XynC) [CBI43035.1]
  BAMF_2031 (Rbam_019350) [CBI43157.1]
GH32
  BAMF_3305 (Rbam_031820) [CBI44431.1]
  BAMF_3636 (SacA) [CBI44762.1]
  BAMF_3881 (LevB) [CBI45007.1]
GH43
  BAMF_2686 (AbnA) [CBI43812.1]
  BAMF_3756 (Abn2) [CBI44882.1]
GH43+CBM6
  BAMF_1910 (XynD) [CBI43036.1]
GH46
  BAMF_3066 (CsN) [CBI44192.1]
GH51
  BAMF_2656 (Abf2) [CBI43782.1]
  BAMF_2677 (AbfA) [CBI43803.1]
GH53
  BAMF_1292 (GanA) [CBI42418.1]
GH68
  BAMF_3880 (SacB) [CBI45006.1]
GH73
  BAMF_3416 (LytD) [CBI44542.1]
  BAMF_2876 (Lytg3) [CBI44002.1]
  BAMF_0954 (Lytg1) [CBI42080.1]
  BAMF_3075 (Phi105_20) [CBI44201.1]
GH171
  BAMF_0169 (YbbC) [CBI41295.1]
GHnc
  BAMF_1355 (Xkdo2) [CBI42481.1]
  BAMF_2897 (Yqbo3) [CBI44023.1]
  BAMF_3077 (Yqbo5) [CBI44203.1]
  BAMF_0856 [CBI41982.1]
GT1
  BAMF_2014 (YojK) [CBI43140.1]
  BAMF_1309 (YjiC) [CBI42435.1]
  BAMF_0510 + BAMF_0511 [CBI41636.1]
GT2
  BAMF_0397 (YdaM) [CBI41523.1]
  BAMF_0707 (Rbam007620) [CBI41833.1]
  BAMF_3280 (EpsJ) [CBI44406.1]
  BAMF_1377 (YkcC) [CBI42503.1]
  BAMF_0822 [CBI41948.1]
  BAMF_1403 (Rbam13000) [CBI42529.1]
  BAMF_3396 (TuaG) [CBI44522.1]
  BAMF_3626 (SpsA) [CBI44752.1]
  BAMF_3282 (EpsH) [CBI44408.1]
  BAMF_0700 (YfnE) [CBI41826.1]
  BAMF_3632 (YwdF) [CBI44758.1]
  BAMF_2058 (CgeD) [CBI43184.1]
  BAMF_3285 [CBI44411.1]
  BAMF_3421 (Rbam_032950) [CBI44547.1]
GT4
  BAMF_3400 (TuaC) [CBI44526.1]
  BAMF_2146 (YpjH) [CBI43272.1]
  BAMF_3286 (EpsD) [CBI44412.1]
  BAMF_3284 (EpsF) [CBI44410.1]
  BAMF_3412 (TagE) [CBI44538.1]
  BAMF_3866 (Rbam_037520) [CBI44992.1]
  BAMF_3869 (Rbam_037550) [CBI44995.1]
  BAMF_3395 (TuaH) [CBI44521.1]
GT8
  BAMF_3678 (GspA) [CBI44804.1]
GT26
  BAMF_3414 (TagA) [CBI44540.1]
GT28
  BAMF_1596 (MurG) [CBI42722.1]
  BAMF_2092 (UgtP) [CBI43218.1]
GT51
  BAMF_1104 (PbpF) [CBI42230.1]
  BAMF_2949 (PbpD) [CBI44075.1]
  BAMF_3576 (PbpG) [CBI44702.1]
  BAMF_2132 [CBI43258.1]
GT119
  BAMF_3647 (RodA) [CBI44773.1]
  BAMF_1595 (SpovE) [CBI42721.1]
  BAMF_3493 (Rbam_033700) [CBI44619.1]
  BAMF_1559 (FtsW) [CBI42685.1]
GT122
  BAMF_3283 (EpsG) [CBI44409.1]
GTnc
  BAMF_0701 (YfnD) [CBI41827.1]
  BAMF_0699 (YfnF) [CBI41825.1]
  BAMF_3620 [CBI44746.1]
PL1
  BAMF_0717 (PeL) [CBI41843.1]
  BAMF_3745 [CBI44871.1]
PL9
  BAMF_3365 (YwoF) [CBI44491.1]
CE4
  BAMF_0769 (PdaA) [CBI41895.1]
  BAMF_1059 (YheN) [CBI42185.1]
  BAMF_2469 (Rbam_024010) [CBI43595.1]
  BAMF_0157 (PdaB) [CBI41283.1]
  BAMF_1742 (YlxY) [CBI42868.1]
CE7
  BAMF_0291 (CaH) [CBI41417.1]
CE9
  BAMF_3345 (NagA) [CBI44471.1]
CE14
  BAMF_2147 (YpjG) [CBI43273.1]
AA10
  lytic chitin monooxygenase (ChbB; BaAA10A; BaCBM33; Rbam17540; BAMF_1859) [CBI42985.1]
CBM50
  BAMF_1329 (Xlyb7) [CBI42455.1]
  BAMF_0402 (Xlyb1) [CBI41528.1]
  BAMF_0601 (Xlyb3) [CBI41727.1]
  BAMF_0961 (Xlyb5) [CBI42087.1]
  BAMF_1369 [CBI42495.1]
  BAMF_2590 (SafA) [CBI43716.1]
CBM50+CBM50
  BAMF_1038 (LytE) [CBI42164.1]
  BAMF_1990 (YocH) [CBI43116.1]
CBM50+CBM50+CBM50+CBM50
  BAMF_2013 (CwlS) [CBI43139.1]
CBM50+CBM50+CBM50+CBM50+CBM50
  BAMF_1033 (LytF) [CBI42159.1]
CBM50+CBM50+GH18
  BAMF_1413 (YdhD) [CBI42539.1]
  BAMF_0017 (YaaH) [CBI41143.1]